Pathway: Cell cycle - Caulobacter - Rickettsia rickettsii Iowa
KEGG pathway rrj04112
Organism: Rickettsia rickettsii Iowa (Prokaryotes > Bacteria > Alphaproteobacteria > Rickettsia)
Projected from a reference pathway through KEGG orthologs, so not all of it need apply to this organism.
Class: Cellular Processes > Cell growth and death

Cell cycle progression of Caulobacter crescentus is implemented by an elaborate transcriptional regulatory network. During the life cycle, Caulobacter divides asymmetrically producing two distinct cell types with specialized development programs. The sessile stalked cell immediately initiates a new round of division cycle, whereas the motile swarmer cell remains in the G1 phase for a defined interval before differentiating into the stalked cell and entering into the S phase. The division process is centered around three master regulator proteins, DnaA, GcrA, and CtrA. DnaA and GcrA together drive the synthesis of proteins needed to complete DNA replication. CtrA controls the transcription of a diverse group of genes, which are required for essential morphological, metabolic, and cell cycle events.

[Interactions and regulation (reference wiring, genes placed by orthology)]
- RrIowa_0376 [pleC] activates RrIowa_0389 [pleD] by phosphorylation.
- dnaA induces expression of RrIowa_0952 [dnaB].
- The complex of clpP + RrIowa_1272 [clpX] inhibits ctrA.
- ctrA induces expression of ftsQ, ftsZ, ftsA, ftsW, RrIowa_0668 [murG] and RrIowa_0389 [pleD].

[Genes]
- RrIowa_0750: ATP-dependent endopeptidase Lon [K01338; EC 3.4.21.53]
- clpP (RrIowa_0885): ATP-dependent endopeptidase clp proteolytic subunit [K01358; EC 3.4.21.92]
- dnaA (RrIowa_1088): chromosomal replication initiator protein [K02313]
- RrIowa_0952: replicative DNA helicase [K02314; EC 5.6.2.3]
- RrIowa_0389: GGDEF family protein [K02488; EC 2.7.7.65]
- RrIowa_0668: UDP-N-acetylglucosamine--N-acetylmuramyl-(pentapeptide) pyrophosphoryl-undecaprenol N-acetylglucosamine transferase [K02563; EC 2.4.1.227]
- ftsZ (RrIowa_1207): cell division protein [K03531]
- RrIowa_1272: ClpX [K03544]
- ftsW (RrIowa_0667): cell division protein [K03588; EC 2.4.99.28]
- ftsQ (RrIowa_0404): cell division protein [K03589]
- ftsA (RrIowa_0405): cell division protein [K03590]
- RrIowa_0376: sensory transduction protein kinase [K07716; EC 2.7.13.3]
- RrIowa_0251: membrane endopeptidase, M50 family [K11749; EC 3.4.24.-]
- ctrA (RrIowa_0131): cell cycle transcriptional regulator [K13584]
